Cell Envelope Biosynthesis in Thermosyntropha lipolytica DSM 11003
Subsystem of EMBL GEMs Thermosyntropha lipolytica DSM 11003, a genome-scale metabolic model of Thermosyntropha lipolytica DSM 11003. It holds 108 reactions and 32 genes.
The model file names no subsystems; reactions are grouped by the subsystem or pathway that their identifiers have in BiGG, VMH, KEGG or MetaCyc, so a group may be only a fragment of its pathway.

1. 3-oxoacyl-[acyl-carrier-protein] reductase (n-C4:0) (3OAR40), EC 1.1.1.100
   Acetoacetyl-ACP + H+ + NADPH <-> (3R)-3-Hydroxyacyl-[acyl-carrier protein] + NADP+  (cytosol)
   Genes: WP_073088820.1 or WP_073089862.1

2. 3-hydroxyacyl-[acyl-carrier-protein] dehydratase (n-C4:0) (3HAD40), EC 4.2.1.58
   (3R)-3-Hydroxyacyl-[acyl-carrier protein] -> But-2-enoyl-[acyl-carrier protein] + H2O  (cytosol)
   Genes: WP_073088815.1

3. Enoyl-[acyl-carrier-protein] reductase (NADH) (n-C4:0) (EAR40x), EC 2.3.1.-
   But-2-enoyl-[acyl-carrier protein] + H+ + NADH -> Butyryl-ACP (n-C4:0ACP) + NAD+  (cytosol)
   Genes: WP_073088824.1

4. 3-oxoacyl-[acyl-carrier-protein] synthase (n-C6:0) (3OAS60), EC 2.3.1.86
   Butyryl-ACP (n-C4:0ACP) + H+ + Malonyl-[acyl-carrier protein] -> 3-Oxohexanoyl-[acyl-carrier protein] + Acyl carrier protein + CO2  (cytosol)
   Genes: WP_073088817.1 or WP_073088825.1

5. 3-oxoacyl-[acyl-carrier-protein] reductase (n-C6:0) (3OAR60), EC 2.3.1.86
   3-Oxohexanoyl-[acyl-carrier protein] + H+ + NADPH <-> (R)-3-Hydroxyhexanoyl-[acyl-carrier protein] + NADP+  (cytosol)
   Genes: WP_073088820.1 or WP_073089862.1

6. 3-hydroxyacyl-[acyl-carrier-protein] dehydratase (n-C6:0) (3HAD60), EC 4.2.1.59
   (R)-3-Hydroxyhexanoyl-[acyl-carrier protein] -> H2O + Trans-Hex-2-enoyl-[acyl-carrier protein]  (cytosol)
   Genes: WP_073088815.1

7. Enoyl-[acyl-carrier-protein] reductase (NADH) (n-C6:0) (EAR60x), EC 2.3.1.-
   H+ + NADH + Trans-Hex-2-enoyl-[acyl-carrier protein] -> Hexanoyl-ACP (n-C6:0ACP) + NAD+  (cytosol)
   Genes: WP_073088824.1

8. 3-oxoacyl-[acyl-carrier-protein] synthase (n-C8:0) (3OAS80), EC 2.3.1.86
   H+ + Hexanoyl-ACP (n-C6:0ACP) + Malonyl-[acyl-carrier protein] -> 3-Oxooctanoyl-[acyl-carrier protein] + Acyl carrier protein + CO2  (cytosol)
   Genes: WP_073088817.1 or WP_073088825.1

9. 3-oxoacyl-[acyl-carrier-protein] reductase (n-C8:0) (3OAR80), EC 2.3.1.86
   3-Oxooctanoyl-[acyl-carrier protein] + H+ + NADPH <-> (R)-3-Hydroxyoctanoyl-[acyl-carrier protein] + NADP+  (cytosol)
   Genes: WP_073088820.1 or WP_073089862.1

10. 3-hydroxyacyl-[acyl-carrier-protein] dehydratase (n-C8:0) (3HAD80), EC 4.2.1.59
   (R)-3-Hydroxyoctanoyl-[acyl-carrier protein] -> H2O + Trans-Oct-2-enoyl-[acyl-carrier protein]  (cytosol)
   Genes: WP_073088815.1

11. Enoyl-[acyl-carrier-protein] reductase (NADH) (n-C8:0) (EAR80x), EC 2.3.1.-
   H+ + NADH + Trans-Oct-2-enoyl-[acyl-carrier protein] -> NAD+ + Octanoyl-ACP (n-C8:0ACP)  (cytosol)
   Genes: WP_073088824.1

12. 3-oxoacyl-[acyl-carrier-protein] synthase (n-C10:0) (3OAS100), EC 2.3.1.86
   H+ + Malonyl-[acyl-carrier protein] + Octanoyl-ACP (n-C8:0ACP) -> 3-Oxodecanoyl-[acyl-carrier protein] + Acyl carrier protein + CO2  (cytosol)
   Genes: WP_073088817.1 or WP_073088825.1

13. 3-oxoacyl-[acyl-carrier-protein] reductase (n-C10:0) (3OAR100), EC 2.3.1.86
   3-Oxodecanoyl-[acyl-carrier protein] + H+ + NADPH <-> (R)-3-Hydroxydecanoyl-[acyl-carrier protein] + NADP+  (cytosol)
   Genes: WP_073088820.1 or WP_073089862.1

14. 3-hydroxyacyl-[acyl-carrier-protein] dehydratase (n-C10:0) (3HAD100), EC 4.2.1.59
   (R)-3-Hydroxydecanoyl-[acyl-carrier protein] -> H2O + Trans-Dec-2-enoyl-[acyl-carrier protein]  (cytosol)
   Genes: WP_073088815.1

15. Enoyl-[acyl-carrier-protein] reductase (NADH) (n-C10:0) (EAR100x), EC 2.3.1.-
   H+ + NADH + Trans-Dec-2-enoyl-[acyl-carrier protein] -> Decanoyl-ACP (n-C10:0ACP) + NAD+  (cytosol)
   Genes: WP_073088824.1

16. 3-oxoacyl-[acyl-carrier-protein] synthase (n-C12:0) (3OAS120), EC 2.3.1.86
   Decanoyl-ACP (n-C10:0ACP) + H+ + Malonyl-[acyl-carrier protein] -> 3-Oxododecanoyl-[acyl-carrier protein] + Acyl carrier protein + CO2  (cytosol)
   Genes: WP_073088817.1 or WP_073088825.1

17. 3-oxoacyl-[acyl-carrier-protein] reductase (n-C12:0) (3OAR120), EC 2.3.1.86
   3-Oxododecanoyl-[acyl-carrier protein] + H+ + NADPH <-> (R)-3-Hydroxydodecanoyl-[acyl-carrier protein] + NADP+  (cytosol)
   Genes: WP_073088820.1 or WP_073089862.1

18. 3-hydroxyacyl-[acyl-carrier-protein] dehydratase (n-C12:0) (3HAD120), EC 4.2.1.59
   (R)-3-Hydroxydodecanoyl-[acyl-carrier protein] -> H2O + Trans-Dodec-2-enoyl-[acyl-carrier protein]  (cytosol)
   Genes: WP_073088815.1

19. Enoyl-[acyl-carrier-protein] reductase (NADH) (n-C12:0) (EAR120x), EC 2.3.1.-
   H+ + NADH + Trans-Dodec-2-enoyl-[acyl-carrier protein] -> Dodecanoyl-ACP (n-C12:0ACP) + NAD+  (cytosol)
   Genes: WP_073088824.1

20. 3-oxoacyl-[acyl-carrier-protein] synthase (n-C14:0) (3OAS140), EC 2.3.1.86
   Dodecanoyl-ACP (n-C12:0ACP) + H+ + Malonyl-[acyl-carrier protein] -> 3-Oxotetradecanoyl-[acyl-carrier protein] + Acyl carrier protein + CO2  (cytosol)
   Genes: WP_073088817.1 or WP_073088825.1

21. 3-oxoacyl-[acyl-carrier-protein] reductase (n-C14:0) (3OAR140), EC 2.3.1.86
   3-Oxotetradecanoyl-[acyl-carrier protein] + H+ + NADPH <-> (R)-3-Hydroxytetradecanoyl-[acyl-carrier protein] + NADP+  (cytosol)
   Genes: WP_073088820.1 or WP_073089862.1

22. 3-hydroxyacyl-[acyl-carrier-protein] dehydratase (n-C14:0) (3HAD140), EC 4.2.1.59
   (R)-3-Hydroxytetradecanoyl-[acyl-carrier protein] -> H2O + Trans-Tetradec-2-enoyl-[acyl-carrier protein]  (cytosol)
   Genes: WP_073088815.1

23. Enoyl-[acyl-carrier-protein] reductase (NADH) (n-C14:0) (EAR140x), EC 2.3.1.-
   H+ + NADH + Trans-Tetradec-2-enoyl-[acyl-carrier protein] -> Myristoyl-ACP (n-C14:0ACP) + NAD+  (cytosol)
   Genes: WP_073088824.1

24. 3-oxoacyl-[acyl-carrier-protein] synthase (n-C16:0) (3OAS160), EC 2.3.1.86
   H+ + Malonyl-[acyl-carrier protein] + Myristoyl-ACP (n-C14:0ACP) -> 3-Oxohexadecanoyl-[acyl-carrier protein] + Acyl carrier protein + CO2  (cytosol)
   Genes: WP_073088817.1 or WP_073088825.1

25. 3-oxoacyl-[acyl-carrier-protein] reductase (n-C16:0) (3OAR160), EC 2.3.1.86
   3-Oxohexadecanoyl-[acyl-carrier protein] + H+ + NADPH <-> R-3-hydroxypalmitoyl-[acyl-carrier protein] + NADP+  (cytosol)
   Genes: WP_073088820.1 or WP_073089862.1

26. 3-hydroxyacyl-[acyl-carrier-protein] dehydratase (n-C16:0) (3HAD160), EC 4.2.1.59
   R-3-hydroxypalmitoyl-[acyl-carrier protein] -> H2O + Trans-Hexadec-2-enoyl-[acyl-carrier protein]  (cytosol)
   Genes: WP_073088815.1

27. Enoyl-[acyl-carrier-protein] reductase (NADH) (n-C16:0) (EAR160x), EC 1.3.1.9
   H+ + NADH + Trans-Hexadec-2-enoyl-[acyl-carrier protein] -> NAD+ + Palmitoyl-ACP (n-C16:0ACP)  (cytosol)
   Genes: WP_073088824.1

28. 3-oxoacyl-[acyl-carrier-protein] synthase (n-C18:0) (3OAS180), EC 2.3.1.41
   H+ + Malonyl-[acyl-carrier protein] + Palmitoyl-ACP (n-C16:0ACP) -> 3-Oxooctadecanoyl-[acyl-carrier protein] + Acyl carrier protein + CO2  (cytosol)
   Genes: WP_073088817.1 or WP_073088825.1

29. 3-oxoacyl-[acyl-carrier-protein] reductase (n-C18:0) (3OAR180), EC 1.1.1.100
   3-Oxooctadecanoyl-[acyl-carrier protein] + H+ + NADPH <-> (R)-3-Hydroxyoctadecanoyl-[acyl-carrier protein] + NADP+  (cytosol)
   Genes: WP_073088820.1 or WP_073089862.1

30. 3-hydroxyacyl-[acyl-carrier-protein] dehydratase (n-C18:0) (3HAD180), EC 4.2.1.61
   (R)-3-Hydroxyoctadecanoyl-[acyl-carrier protein] -> H2O + Trans-octadec-2-enoyl-[acyl-carrier protein]  (cytosol)
   Genes: WP_073088815.1

31. Enoyl-[acyl-carrier-protein] reductase (NADH) (n-C18:0) (EAR180x), EC 1.3.1.9
   H+ + NADH + Trans-octadec-2-enoyl-[acyl-carrier protein] -> NAD+ + Octadecanoyl-ACP (n-C18:0ACP)  (cytosol)
   Genes: WP_073088824.1

32. Acyl-[acyl-carrier-protein] synthetase  (n-C14:1) (AACPS2), EC 6.2.1.20
   Acyl carrier protein + ATP + Tetradecenoate (n-C14:1) -> AMP + Diphosphate + Cis-tetradec-7-enoyl-[acyl-carrier protein] (n-C14:1)  (cytosol)

33. 3-oxoacyl-[acyl-carrier-protein] synthase (n-C16:1) (3OAS161), EC 2.3.1.41
   H+ + Malonyl-[acyl-carrier protein] + Cis-tetradec-7-enoyl-[acyl-carrier protein] (n-C14:1) -> 3-oxo-cis-palm-9-eoyl-[acyl-carrier protein] + Acyl carrier protein + CO2  (cytosol)
   Genes: WP_073088817.1 or WP_073088825.1

34. 3-oxoacyl-[acyl-carrier-protein] reductase (n-C16:1) (3OAR161), EC 1.1.1.100
   3-oxo-cis-palm-9-eoyl-[acyl-carrier protein] + H+ + NADPH -> (R)-3-hydroxy-cis-palm-9-eoyl-[acyl-carrier protein] + NADP+  (cytosol)
   Genes: WP_073088820.1 or WP_073089862.1

35. 3-hydroxyacyl-[acyl-carrier-protein] dehydratase (n-C16:1) (3HAD161), EC 4.2.1.61
   (R)-3-hydroxy-cis-palm-9-eoyl-[acyl-carrier protein] -> H2O + Trans-3-cis-9-palmitoleoyl-[acyl-carrier protein]  (cytosol)
   Genes: WP_073088815.1

36. Enoyl-[acyl-carrier-protein] reductase (NADH) (n-C16:1) (EAR161x), EC 1.3.1.9
   H+ + NADH + Trans-3-cis-9-palmitoleoyl-[acyl-carrier protein] -> Cis-hexadec-9-enoyl-[acyl-carrier protein] (n-C16:1) + NAD+  (cytosol)
   Genes: WP_073088824.1

37. 3-oxoacyl-[acyl-carrier-protein] synthase (n-C18:1) (3OAS181), EC 2.3.1.179
   H+ + Cis-hexadec-9-enoyl-[acyl-carrier protein] (n-C16:1) + Malonyl-[acyl-carrier protein] -> 3-oxo-cis-vacc-11-enoyl-[acyl-carrier protein] + Acyl carrier protein + CO2  (cytosol)
   Genes: WP_073088817.1 or WP_073088825.1

38. 3-oxoacyl-[acyl-carrier-protein] reductase (n-C18:1) (3OAR181), EC 1.1.1.100
   3-oxo-cis-vacc-11-enoyl-[acyl-carrier protein] + H+ + NADPH -> (R)-3-hydroxy-cis-vacc-11-enoyl-[acyl-carrier protein] + NADP+  (cytosol)
   Genes: WP_073088820.1 or WP_073089862.1

39. 3-hydroxyacyl-[acyl-carrier-protein] dehydratase (n-C18:1) (3HAD181), EC 4.2.1.61
   (R)-3-hydroxy-cis-vacc-11-enoyl-[acyl-carrier protein] -> H2O + Trans-3-cis-11-vacceoyl-[acyl-carrier protein]  (cytosol)
   Genes: WP_073088815.1

40. Enoyl-[acyl-carrier-protein] reductase (NADH) (n-C18:1) (EAR181x), EC 1.3.1.9
   H+ + NADH + Trans-3-cis-11-vacceoyl-[acyl-carrier protein] -> NAD+ + Cis-octadec-11-enoyl-[acyl-carrier protein] (n-C18:1)  (cytosol)
   Genes: WP_073088824.1

41. Acyl-[acyl-carrier-protein] synthetase  (n-C18:0) (AACPS6), EC 6.2.1.20
   Acyl carrier protein + ATP + Octadecanoate (n-C18:0) -> AMP + Octadecanoyl-ACP (n-C18:0ACP) + Diphosphate  (cytosol)

42. Trans-2-decenoyl-ACP isomerase (T2DECAI)
   Trans-Dec-2-enoyl-[acyl-carrier protein] <-> Cis-dec-3-enoyl-[acyl-carrier protein] (n-C10:1)  (cytosol)

43. 3-oxoacyl-[acyl-carrier-protein] synthase (n-C12:1) (3OAS121), EC 2.3.1.41
   Cis-dec-3-enoyl-[acyl-carrier protein] (n-C10:1) + H+ + Malonyl-[acyl-carrier protein] -> 3-oxo-cis-dodec-5-enoyl-[acyl-carrier protein] + Acyl carrier protein + CO2  (cytosol)
   Genes: WP_073088817.1 or WP_073088825.1

44. 3-oxoacyl-[acyl-carrier-protein] reductase (n-C12:1) (3OAR121), EC 1.1.1.100
   3-oxo-cis-dodec-5-enoyl-[acyl-carrier protein] + H+ + NADPH -> (R)-3-hydroxy-cis-dodec-5-enoyl-[acyl-carrier protein] + NADP+  (cytosol)
   Genes: WP_073088820.1 or WP_073089862.1

45. 3-hydroxyacyl-[acyl-carrier-protein] dehydratase (n-C12:1) (3HAD121), EC 4.2.1.61
   (R)-3-hydroxy-cis-dodec-5-enoyl-[acyl-carrier protein] -> H2O + Trans-3-cis-5-dodecenoyl-[acyl-carrier protein]  (cytosol)
   Genes: WP_073088815.1

46. Enoyl-[acyl-carrier-protein] reductase (NADH) (n-C12:1) (EAR121x), EC 1.3.1.9
   H+ + NADH + Trans-3-cis-5-dodecenoyl-[acyl-carrier protein] -> Cis-dodec-5-enoyl-[acyl-carrier protein] (n-C12:1) + NAD+  (cytosol)
   Genes: WP_073088824.1

47. 3-oxoacyl-[acyl-carrier-protein] synthase (n-C14:1) (3OAS141), EC 2.3.1.41
   Cis-dodec-5-enoyl-[acyl-carrier protein] (n-C12:1) + H+ + Malonyl-[acyl-carrier protein] -> 3-oxo-cis-myristol-7-eoyl-[acyl-carrier protein] + Acyl carrier protein + CO2  (cytosol)
   Genes: WP_073088817.1 or WP_073088825.1

48. 3-oxoacyl-[acyl-carrier-protein] reductase (n-C14:1) (3OAR141), EC 1.1.1.100
   3-oxo-cis-myristol-7-eoyl-[acyl-carrier protein] + H+ + NADPH -> (R)-3-hydroxy-cis-myristol-7-eoyl-[acyl-carrier protein] + NADP+  (cytosol)
   Genes: WP_073088820.1 or WP_073089862.1

49. 3-hydroxyacyl-[acyl-carrier-protein] dehydratase (n-C14:1) (3HAD141), EC 4.2.1.61
   (R)-3-hydroxy-cis-myristol-7-eoyl-[acyl-carrier protein] -> H2O + Trans-3-cis-7-myristoleoyl-[acyl-carrier protein]  (cytosol)
   Genes: WP_073088815.1

50. Enoyl-[acyl-carrier-protein] reductase (NADH) (n-C14:1) (EAR141x), EC 1.3.1.9
   H+ + NADH + Trans-3-cis-7-myristoleoyl-[acyl-carrier protein] -> NAD+ + Cis-tetradec-7-enoyl-[acyl-carrier protein] (n-C14:1)  (cytosol)
   Genes: WP_073088824.1

51. D-alanine-D-alanine ligase (reversible) (ALAALAr), EC 6.3.2.4
   2 D-Alanine + ATP <-> ADP + D-Alanyl-D-alanine + H+ + Phosphate  (cytosol)
   Genes: WP_073089797.1

52. UDP-N-acetylmuramoyl-L-alanyl-D-glutamyl-meso-2,6-diaminopimeloyl-D-alanyl-D-alanine synthetase (UGMDDS), EC 6.3.2.10
   D-Alanyl-D-alanine + ATP + UDP-N-acetylmuramoyl-L-alanyl-D-gamma-glutamyl-meso-2,6-diaminopimelate -> ADP + H+ + Phosphate + UDP-N-acetylmuramoyl-L-alanyl-D-glutamyl-meso-2,6-diaminopimeloyl-D-alanyl-D-alanine  (cytosol)
   Genes: WP_084728378.1

53. Phospho-N-acetylmuramoyl-pentapeptide-transferase (meso-2,6-diaminopimelate) (PAPPT3), EC 2.7.8.13
   Undecaprenyl phosphate + UDP-N-acetylmuramoyl-L-alanyl-D-glutamyl-meso-2,6-diaminopimeloyl-D-alanyl-D-alanine -> Undecaprenyl-diphospho-N-acetylmuramoyl-L-alanyl-D-glutamyl-meso-2,6-diaminopimeloyl-D-alanyl-D-alanine + UMP  (cytosol)
   Genes: WP_073091854.1

54. UDP-N-acetylglucosamine-N-acetylmuramyl-(pentapeptide)pyrophosphoryl-undecaprenol N-acetylglucosamine transferase (UAGPT3), EC 2.4.1.227
   UDP-N-acetyl-D-glucosamine + Undecaprenyl-diphospho-N-acetylmuramoyl-L-alanyl-D-glutamyl-meso-2,6-diaminopimeloyl-D-alanyl-D-alanine -> H+ + Undecaprenyl-diphospho-N-acetylmuramoyl-(N-acetylglucosamine)-L-ala-D-glu-meso-2,6-diaminopimeloyl-D-ala-D-ala + UDP  (cytosol)
   Genes: WP_073091847.1

55. PBP substrate translocator (UAAGMDt)
   Undecaprenyl-diphospho-N-acetylmuramoyl-(N-acetylglucosamine)-L-ala-D-glu-meso-2,6-diaminopimeloyl-D-ala-D-ala [cytosol] <-> Undecaprenyl-diphospho-N-acetylmuramoyl-(N-acetylglucosamine)-L-ala-D-glu-meso-2,6-diaminopimeloyl-D-ala-D-ala [extracellular space]
   Genes: WP_084728377.1

56. Murein polymerizing transglycosylase 2 (three linked units) (MPTG2ex)
   Two linked disacharide pentapeptide murein units (uncrosslinked, middle of chain) + Undecaprenyl-diphospho-N-acetylmuramoyl-(N-acetylglucosamine)-L-ala-D-glu-meso-2,6-diaminopimeloyl-D-ala-D-ala -> H+ + Three linked disacharide pentapeptide murein units (uncrosslinked, middle of chain) + Undecaprenyl diphosphate  (extracellular space)
   Genes: WP_073089251.1

57. Murein crosslinking transpeptidase 1A:(A2pm->D-ala) (periplasm) (MCTP2Aex)
   Three linked disacharide pentapeptide murein units (uncrosslinked, middle of chain) -> 2 D-Alanine + Three disacharide linked murein units (pentapeptide crosslinked tetrapeptide (A2pm->D-ala) tetrapeptide corsslinked tetrapeptide (A2pm->D-ala)) (middle of chain)  (extracellular space)
   Genes: WP_073089251.1

58. Murein D,D-carboxypeptidase (murein5px4px4p) (periplasm) (MDDCP2ex), EC 3.4.16.4
   H2O + Three disacharide linked murein units (pentapeptide crosslinked tetrapeptide (A2pm->D-ala) tetrapeptide corsslinked tetrapeptide (A2pm->D-ala)) (middle of chain) -> D-Alanine + Three disacharide linked murein units (tetrapeptide crosslinked tetrapeptide (A2pm->D-ala) & tetrapeptide corsslinked tetrapeptide (A2pm->D-ala)) (middle of chain)  (extracellular space)
   Genes: WP_073093227.1

59. Undecaprenyl-diphosphatase (periplasm) (UDCPDPex)
   H2O + Undecaprenyl diphosphate -> H+ + Phosphate + Undecaprenyl phosphate  (extracellular space)
   Genes: WP_084728463.1

60. Murein polymerizing transglycosylase (MPTGex)
   2 Undecaprenyl-diphospho-N-acetylmuramoyl-(N-acetylglucosamine)-L-ala-D-glu-meso-2,6-diaminopimeloyl-D-ala-D-ala -> 2 H+ + Two linked disacharide pentapeptide murein units (uncrosslinked, middle of chain) + 2 Undecaprenyl diphosphate  (extracellular space)
   Genes: WP_073089251.1

61. Murein crosslinking transpeptidase 1A:(A2pm->D-ala) (periplasm) (MCTP1Aex)
   Two linked disacharide pentapeptide murein units (uncrosslinked, middle of chain) -> D-Alanine + Two disacharide linked murein units, pentapeptide crosslinked tetrapeptide (A2pm->D-ala) (middle of chain)  (extracellular space)
   Genes: WP_073089251.1

62. Murein D,D-carboxypeptidase (murein5px4p) (periplasm) (MDDCP1ex), EC 3.4.16.4
   H2O + Two disacharide linked murein units, pentapeptide crosslinked tetrapeptide (A2pm->D-ala) (middle of chain) -> D-Alanine + Two disacharide linked murein units, tetrapeptide corsslinked tetrapeptide (A2pm->D-ala) (middle of chain)  (extracellular space)
   Genes: WP_073093227.1

63. Murein crosslinking transpeptidase 1B:(A2pm->A2pm) (periplasm) (MCTP1Bex)
   Two linked disacharide pentapeptide murein units (uncrosslinked, middle of chain) -> D-Alanyl-D-alanine + Two disacharide linked murein units, pentapeptide corsslinked tripeptide (A2pm->A2pm) (middle of chain)  (extracellular space)
   Genes: WP_073089251.1

64. Murein D,D-carboxypeptidase (murein5p5p) (periplasm) (MDDCP3ex), EC 3.4.16.4
   H2O + Two linked disacharide pentapeptide murein units (uncrosslinked, middle of chain) -> D-Alanine + Two linked disacharide pentapeptide and tetrapeptide murein units (uncrosslinked, middle of chain)  (extracellular space)
   Genes: WP_073093227.1

65. Murein D,D-carboxypeptidase (murein5p4p) (periplasm) (MDDCP4ex), EC 3.4.16.4
   H2O + Two linked disacharide pentapeptide and tetrapeptide murein units (uncrosslinked, middle of chain) -> D-Alanine + Two linked disacharide tetrapeptide murein units (uncrosslinked, middle of chain)  (extracellular space)
   Genes: WP_073093227.1

66. Fatty-acid-CoA ligase (decanoate transport via vectoral Co-A coupling) (FACOAL100t2pp)
   ATP [cytosol] + CoA [cytosol] + Decanoate (n-C10:0) [periplasm] + H+ [periplasm] -> AMP [cytosol] + Decanoyl-CoA (n-C10:0CoA) [cytosol] + H+ [cytosol] + Diphosphate [cytosol]
   Genes: WP_073089858.1

67. Fatty-acid-CoA ligase (dodecanoate transport via vectoral Co-A coupling) (FACOAL120t2pp)
   ATP [cytosol] + CoA [cytosol] + Dodecanoate (n-C12:0) [periplasm] + H+ [periplasm] -> AMP [cytosol] + Dodecanoyl-CoA (n-C12:0CoA) [cytosol] + H+ [cytosol] + Diphosphate [cytosol]
   Genes: WP_073089858.1

68. Fatty-acid-CoA ligase (tetradecanoate transport via vectoral Co-A coupling) (FACOAL140t2pp)
   ATP [cytosol] + CoA [cytosol] + H+ [periplasm] + Tetradecanoate (n-C14:0) [periplasm] -> AMP [cytosol] + H+ [cytosol] + Diphosphate [cytosol] + Tetradecanoyl-CoA (n-C14:0CoA) [cytosol]
   Genes: WP_073089858.1

69. Fatty-acid-CoA thioesterase (tetradecanoate) (FACOAE140), EC 3.1.2.2
   H2O + Tetradecanoyl-CoA (n-C14:0CoA) -> CoA + H+ + Tetradecanoate (n-C14:0)  (cytosol)
   Genes: WP_073092278.1

70. Fatty-acid-CoA ligase (tetradecenoate transport via vectoral Co-A coupling) (FACOAL141t2pp)
   ATP [cytosol] + CoA [cytosol] + H+ [periplasm] + Tetradecenoate (n-C14:1) [periplasm] -> AMP [cytosol] + H+ [cytosol] + Diphosphate [cytosol] + Tetradecenoyl-CoA (n-C14:1CoA) [cytosol]
   Genes: WP_073089858.1

71. Fatty-acid-CoA ligase (hexadecanoate transport via vectoral Co-A coupling) (FACOAL160t2pp)
   ATP [cytosol] + CoA [cytosol] + H+ [periplasm] + Hexadecanoate (n-C16:0) [periplasm] -> AMP [cytosol] + H+ [cytosol] + Palmitoyl-CoA (n-C16:0CoA) [cytosol] + Diphosphate [cytosol]
   Genes: WP_073089858.1

72. Fatty-acid-CoA thioesterase (hexadecanoate) (FACOAE160), EC 3.1.2.22
   H2O + Palmitoyl-CoA (n-C16:0CoA) -> CoA + H+ + Hexadecanoate (n-C16:0)  (cytosol)
   Genes: WP_073092278.1

73. Fatty-acid-CoA ligase (hexadecenoate transport via vectoral Co-A coupling) (FACOAL161t2pp)
   ATP [cytosol] + CoA [cytosol] + H+ [periplasm] + Hexadecenoate (n-C16:1) [periplasm] -> AMP [cytosol] + H+ [cytosol] + Hexadecenoyl-CoA (n-C16:1CoA) [cytosol] + Diphosphate [cytosol]
   Genes: WP_073089858.1

74. Fatty-acid-CoA thioesterase (hexadecenoate) (FACOAE161)
   H2O + Hexadecenoyl-CoA (n-C16:1CoA) -> CoA + H+ + Hexadecenoate (n-C16:1)  (cytosol)
   Genes: WP_073092278.1

75. Fatty-acid-CoA ligase (octadecanoate transport via vectoral Co-A coupling) (FACOAL180t2pp)
   ATP [cytosol] + CoA [cytosol] + H+ [periplasm] + Octadecanoate (n-C18:0) [periplasm] -> AMP [cytosol] + H+ [cytosol] + Diphosphate [cytosol] + Stearoyl-CoA (n-C18:0CoA) [cytosol]
   Genes: WP_073089858.1

76. Fatty-acid-CoA ligase (octadecenoate transport via vectoral Co-A coupling) (FACOAL181t2pp)
   ATP [cytosol] + CoA [cytosol] + H+ [periplasm] + Octadecenoate (n-C18:1) [periplasm] -> AMP [cytosol] + H+ [cytosol] + Octadecenoyl-CoA (n-C18:1CoA) [cytosol] + Diphosphate [cytosol]
   Genes: WP_073089858.1

77. Fatty-acid-CoA ligase (hexanoate transport via vectoral Co-A coupling) (FACOAL60t2pp)
   ATP [cytosol] + CoA [cytosol] + H+ [periplasm] + Hexanoate (n-C6:0) [periplasm] -> AMP [cytosol] + H+ [cytosol] + Hexanoyl-CoA (n-C6:0CoA) [cytosol] + Diphosphate [cytosol]
   Genes: WP_073089858.1

78. Fatty-acid-CoA ligase (octanoate transport via vectoral Co-A coupling) (FACOAL80t2pp)
   ATP [cytosol] + CoA [cytosol] + H+ [periplasm] + Octanoate (n-C8:0) [periplasm] -> AMP [cytosol] + H+ [cytosol] + Octanoyl-CoA (n-C8:0CoA) [cytosol] + Diphosphate [cytosol]
   Genes: WP_073089858.1

79. Fatty-acid-CoA thioesterase (octanoate) (FACOAE80)
   H2O + Octanoyl-CoA (n-C8:0CoA) -> CoA + H+ + Octanoate (n-C8:0)  (cytosol)

80. Glucosamine-1-phosphate N-acetyltransferase (G1PACT), EC 2.3.1.157
   Acetyl-CoA + D-Glucosamine 1-phosphate -> N-Acetyl-D-glucosamine 1-phosphate + CoA + H+  (cytosol)
   Genes: WP_073089040.1 or WP_073093132.1

81. UDP-N-acetylglucosamine diphosphorylase (UAGDP), EC 2.7.7.23
   N-Acetyl-D-glucosamine 1-phosphate + H+ + UTP -> Diphosphate + UDP-N-acetyl-D-glucosamine  (cytosol)
   Genes: WP_073089040.1 or WP_073093132.1

82. UDP-N-acetylglucosamine 1-carboxyvinyltransferase (UAGCVT), EC 2.5.1.7
   Phosphoenolpyruvate + UDP-N-acetyl-D-glucosamine -> Phosphate + UDP-N-acetyl-3-O-(1-carboxyvinyl)-D-glucosamine  (cytosol)
   Genes: WP_073091767.1 or WP_073093269.1

83. UDP-N-acetylenolpyruvoylglucosamine reductase (UAPGR), EC 1.3.1.98
   H+ + NADPH + UDP-N-acetyl-3-O-(1-carboxyvinyl)-D-glucosamine -> NADP+ + UDP-N-acetylmuramate  (cytosol)
   Genes: WP_073092333.1

84. UDP-N-acetylmuramoyl-L-alanine synthetase (UAMAS), EC 6.3.2.8
   L-Alanine + ATP + UDP-N-acetylmuramate -> ADP + H+ + Phosphate + UDP-N-acetylmuramoyl-L-alanine  (cytosol)
   Genes: WP_073091844.1

85. UDP-N-acetylmuramoyl-L-alanyl-D-glutamate synthetase (UAMAGS), EC 6.3.2.9
   ATP + D-Glutamate + UDP-N-acetylmuramoyl-L-alanine -> ADP + H+ + Phosphate + UDP-N-acetylmuramoyl-L-alanyl-D-glutamate  (cytosol)
   Genes: WP_073091851.1

86. UDP-N-acetylmuramoyl-L-alanyl-D-glutamyl-meso-2,6-diaminopimelate synthetase (UAAGDS), EC 6.3.2.13
   Meso-2,6-Diaminoheptanedioate + ATP + UDP-N-acetylmuramoyl-L-alanyl-D-glutamate -> ADP + H+ + Phosphate + UDP-N-acetylmuramoyl-L-alanyl-D-gamma-glutamyl-meso-2,6-diaminopimelate  (cytosol)
   Genes: WP_073089293.1 or WP_073091856.1

87. Alpha-D-glucose cytidylyltransferase (G1PCTYT), EC 2.7.7.33
   CTP + D-Glucose 1-phosphate + H+ <-> Diphosphate + CDP-glucose  (cytosol)

88. CDP glucose 4 6 dehydratase (CDPGLC46DH), EC 4.2.1.45
   CDP-glucose -> H2O + CDP-4-dehydro-6-deoxy-D-glucose  (cytosol)

89. CDP 4 dehydro 6 deoxyglucose reductase (CDP4D6DGLCRx)
   H+ + NADH + CDP-4-dehydro-6-deoxy-D-glucose -> H2O + NAD+ + CDP-4-dehydro-3-6-dideoxy-D-glucose  (cytosol)

90. CDP abequose synthase (CDPABEQS)
   H+ + NADH + CDP-4-dehydro-3-6-dideoxy-D-glucose -> NAD+ + CDP-abequose  (cytosol)

91. Abequosyl transferase (UDCPAT)
   CDP-abequose + Undecaprenyl diphosphate galactose-rhamnose-mannose -> CDP + H+ + Undecaprenyl diphosphate galactose-rhamnose-mannose-abequose  (cytosol)

92. O-antigen Acetyl-Transferase (OACT)
   Acetyl-CoA + Undecaprenyl diphosphate galactose-rhamnose-mannose-abequose -> CoA + Undecaprenyl diphosphate galactose-rhamnose-mannose-abequose-acetyl  (cytosol)

93. Glucose-1-phosphate thymidylyltransferase (G1PTT), EC 2.7.7.24
   DTTP + D-Glucose 1-phosphate + H+ -> DTDPglucose + Diphosphate  (cytosol)
   Genes: WP_073090040.1

94. DTDPglucose 4,6-dehydratase (TDPGDH), EC 4.2.1.46
   DTDPglucose -> DTDP-4-dehydro-6-deoxy-D-glucose + H2O  (cytosol)
   Genes: WP_073090044.1

95. DTDP-4-dehydrorhamnose 3,5-epimerase (TDPDRE), EC 5.1.3.13
   DTDP-4-dehydro-6-deoxy-D-glucose -> DTDP-4-dehydro-6-deoxy-L-mannose  (cytosol)

96. DTDP-4-dehydrorhamnose reductase (TDPDRR), EC 1.1.1.133
   DTDP-4-dehydro-6-deoxy-L-mannose + H+ + NADPH -> DTDP-L-rhamnose + NADP+  (cytosol)

97. Rhamnosyl transferase (UDCPRT)
   DTDP-L-rhamnose + Undecaprenyl diphosphate galactose -> DTDP + H+ + Undecaprenyl diphosphate galactose-rhamnose  (cytosol)

98. Mannosyl transferase (UDCPMT)
   GDP-D-mannose + Undecaprenyl diphosphate galactose-rhamnose -> GDP + H+ + Undecaprenyl diphosphate galactose-rhamnose-mannose  (cytosol)

99. Glutamine-fructose-6-phosphate transaminase (GF6PTA), EC 2.6.1.16
   D-Fructose 6-phosphate + L-Glutamine -> D-Glucosamine 6-phosphate + L-Glutamate  (cytosol)
   Genes: WP_073090351.1

100. Phosphoglucosamine mutase (PGAMT), EC 5.4.2.10
   D-Glucosamine 1-phosphate <-> D-Glucosamine 6-phosphate  (cytosol)
   Genes: WP_073090354.1

101. Glutamate racemase (GLUR), EC 5.1.1.3
   D-Glutamate <-> L-Glutamate  (cytosol)
   Genes: WP_073091044.1

102. Murein D,D-carboxypeptidase (murein5p3p) (periplasm) (MDDCP5ex), EC 3.4.16.4
   H2O + Two linked disacharide pentapeptide and tripeptide murein units (uncrosslinked, middle of chain) -> D-Alanine + Two linked disacharide tetrapeptide and tripeptide murein units (uncrosslinked, middle of chain)  (extracellular space)
   Genes: WP_073093227.1

103. Myo-inositol 1-phosphatase (MI1PP), EC 3.1.3.25
   H2O + 1D-myo-Inositol 1-phosphate -> Myo-Inositol + Phosphate  (cytosol)

104. Undecaprenyl-diphosphatase (UDCPDP)
   H2O + Undecaprenyl diphosphate -> H+ + Phosphate + Undecaprenyl phosphate  (cytosol)
   Genes: WP_084728463.1

105. Undecaprenol-phosphate galactosephosphotransferase (UDCPGT)
   2 H+ + Undecaprenyl phosphate + UDPgalactose -> UMP + Undecaprenyl diphosphate galactose  (cytosol)

106. UDPglucose 6-dehydrogenase (UDPGD), EC 1.1.1.22
   H2O + 2 NAD+ + UDPglucose -> 3 H+ + 2 NADH + UDP-D-glucuronate  (cytosol)
   Genes: WP_073089030.1

107. GDP-mannose phyrophosphatase (GDPMNP), EC 3.6.1.21
   GDP-D-mannose + H2O -> GMP + 2 H+ + D-Mannose 1-phosphate  (cytosol)

108. Mannose-1-phosphate guanylyltransferase (GDP) (MAN1PT2), EC 2.7.7.22
   GDP + H+ + D-Mannose 1-phosphate -> GDP-D-mannose + Phosphate  (cytosol)
   Genes: WP_073092991.1